# Protein homeostasis > ubiquitin-proteasome system > membrane-associated protein degradation > ER-associated protein degradation (ERAD)

Organism: Selaginella moellendorffii
Source: MapMan bin assignment (PLAZA 5.0)

Protein homeostasis > ubiquitin-proteasome system > membrane-associated protein degradation > ER-associated protein degradation (ERAD) > HRD1 E3 ubiquitin ligase complex (6):
- SMO174G0227
- SMO367G0028
- SMO116G0390
- SMO358G0278
- SMO356G0134
- SMO228G0037

Protein homeostasis > ubiquitin-proteasome system > membrane-associated protein degradation > ER-associated protein degradation (ERAD) > substrate extraction (3):
SMO118G0385, SMO199G0125, SMO356G0714

Protein homeostasis > ubiquitin-proteasome system > membrane-associated protein degradation > ER-associated protein degradation (ERAD) > substrate processing (8):
SMO146G0209, SMO343G0028, SMO356G0406, SMO358G0085, SMO367G0055, SMO367G0213, SMO367G0934, SMO367G1212

Protein homeostasis > ubiquitin-proteasome system > membrane-associated protein degradation > ER-associated protein degradation (ERAD) > delivery to proteasome (3):
- SMO116G0192
- SMO353G0381
- SMO364G0855

Identifier: 19.2.4.2
Parent bin: Protein homeostasis > ubiquitin-proteasome system > membrane-associated protein degradation
Child terms with annotated genes: Protein homeostasis > ubiquitin-proteasome system > membrane-associated protein degradation > ER-associated protein degradation (ERAD) > HRD1 E3 ubiquitin ligase complex (6); Protein homeostasis > ubiquitin-proteasome system > membrane-associated protein degradation > ER-associated protein degradation (ERAD) > substrate extraction (3); Protein homeostasis > ubiquitin-proteasome system > membrane-associated protein degradation > ER-associated protein degradation (ERAD) > substrate processing (8); Protein homeostasis > ubiquitin-proteasome system > membrane-associated protein degradation > ER-associated protein degradation (ERAD) > delivery to proteasome (3)
